# Cytoskeleton organisation > microtubular network > microtubule Tubulin heterodimer formation > Augmin gamma-Tubulin Ring Complex recruiting complex > component *(AUG8)

Organism: Solanum tuberosum
Source: MapMan bin assignment (Mercator4 v7, UniTato)

Genes assigned to this bin (1):
- Soltu.DM.07G000950

Identifier: 20.1.2.2.8
Parent bin: Cytoskeleton organisation > microtubular network > microtubule Tubulin heterodimer formation > Augmin gamma-Tubulin Ring Complex recruiting complex
